Pathway: Brassinosteroid biosynthesis - Sesamum indicum (sesame)
KEGG pathway sind00905
Organism: Sesamum indicum (sesame) (Eukaryotes > Plants > Eudicots > Sesame family)
Derived from the reference map by orthology, which does not show that the pathway is active here.
Class: Metabolism > Metabolism of terpenoids and polyketides

Brassinosteroids are a group of plant steroid hormones that regulate growth and development. More than fifty naturally occurring brassinosteroids have been identified in a wide range of plant species. The most abundant and widely occurring brassinosteroids are C28 steroids, and among them brassinolide (BL) is the most biologically active. Plants have multiple pathways for biosynthesis of BL, which are derived from the steroid biosynthetic pathway. Two pathways from campestanol to castasterone (CS), C6 oxidation and the late-C6 oxidation pathways, operate in many plants. Another branching pathway, the early-C22 oxidation pathway, was demonstrated using a brassinosteroid-deficient mutant of Arabidopsis thaliana. Recently, a new shortcut pathway from campesterol to 6-deoxotyphasterol was demonstrated by a functional analysis of cytochrome P450 monooxygenases responsible for brassinosteroid biosynthesis. Thus, at least four pathways are involved in the biosynthesis of CS, and CS is further metabolized to BL by lactonization of the B ring.

## Castasterone biosynthesis, plants, campesterol => castasterone (module M00371, complete in this genome)
1) Campesterol => 22alpha-Hydroxy-campesterol. Campesterol + Oxygen + [Reduced NADPH---hemoprotein reductase] <=> 22alpha-Hydroxy-campesterol + [Oxidized NADPH---hemoprotein reductase] + H2O (R07445, EC 1.14.14.178). Catalysed by steroid 22S-hydroxylase: DWF4 (105177981); steroid 22S-hydroxylase: CYP724A1 (105179881), 105176862.
2) 22alpha-Hydroxy-campesterol => (22S)-22-Hydroxycampest-4-en-3-one. 22alpha-Hydroxy-campesterol + [Reduced NADPH---hemoprotein reductase] + Oxygen <=> (22S)-22-Hydroxycampest-4-en-3-one + [Oxidized NADPH---hemoprotein reductase] + 2 H2O (R07446, EC 1.14.19.79). Catalysed by 3beta,22alpha-dihydroxysteroid 3-dehydrogenase: CPD (105160880).
3) (22S)-22-Hydroxycampest-4-en-3-one => 22alpha-Hydroxy-5alpha-campestan-3-one. (22S)-22-Hydroxycampest-4-en-3-one + NADPH + H+ <=> 22alpha-Hydroxy-5alpha-campestan-3-one + NADP+ (R07447, EC 1.3.1.22). Catalysed by steroid 5-alpha-reductase: DET2 (105174532).
4) 22alpha-Hydroxy-5alpha-campestan-3-one => 3-Dehydro-6-deoxoteasterone. 22alpha-Hydroxy-5alpha-campestan-3-one + [Reduced NADPH---hemoprotein reductase] + Oxygen <=> 3-Dehydro-6-deoxoteasterone + [Oxidized NADPH---hemoprotein reductase] + H2O (R07791, EC 1.14.14.147). Catalysed by 3-epi-6-deoxocathasterone 23-monooxygenase: ROT3 (105165748); 3-epi-6-deoxocathasterone 23-monooxygenase: CYP90D1 (105157742).
5) 3-Dehydro-6-deoxoteasterone <=> 6-Deoxotyphasterol. Reaction R07473. No gene is listed for this step.
6) 6-Deoxotyphasterol => 6-Deoxocastasterone. 6-Deoxotyphasterol + NADPH + H+ + Oxygen <=> 6-Deoxocastasterone + NADP+ + H2O (R07474, EC 1.14.-.-). Catalysed by typhasterol/6-deoxotyphasterol 2alpha-hydroxylase: 105163106.
7) 6-Deoxocastasterone => 6alpha-Hydroxycastasterone. 6-Deoxocastasterone + Oxygen + [Reduced NADPH---hemoprotein reductase] <=> 6alpha-Hydroxycastasterone + H2O + [Oxidized NADPH---hemoprotein reductase] (R07450, EC 1.14.14.179). Catalysed by brassinosteroid 6-oxygenase: 105177542, 105156751.
8) 6alpha-Hydroxycastasterone => Castasterone. 6alpha-Hydroxycastasterone + Oxygen + [Reduced NADPH---hemoprotein reductase] <=> Castasterone + 2 H2O + [Oxidized NADPH---hemoprotein reductase] (R07451, EC 1.14.14.179). Catalysed by brassinosteroid 6-oxygenase: 105177542, 105156751.

## Further reactions
  Campest-4-en-3-one => 5alpha-Campestan-3-one. Campest-4-en-3-one + NADPH + H+ <=> 5alpha-Campestan-3-one + NADP+ (R07429, EC 1.3.1.22). Catalysed by steroid 5-alpha-reductase: DET2.
  5alpha-Campestan-3-one => 22alpha-Hydroxy-5alpha-campestan-3-one. 5alpha-Campestan-3-one + Oxygen + [Reduced NADPH---hemoprotein reductase] <=> 22alpha-Hydroxy-5alpha-campestan-3-one + [Oxidized NADPH---hemoprotein reductase] + H2O (R07453, EC 1.14.14.178). Catalysed by steroid 22S-hydroxylase: DWF4; steroid 22S-hydroxylase: CYP724A1, 105176862.
  6-Deoxocathasterone => 6-Deoxoteasterone. 6-Deoxocathasterone + Oxygen <=> 6-Deoxoteasterone + H2O (R07448, EC 1.14.-.-). Catalysed by 3-epi-6-deoxocathasterone 23-monooxygenase: ROT3; 3-epi-6-deoxocathasterone 23-monooxygenase: CYP90D1.
  3-Dehydro-6-deoxoteasterone => 3-Dehydroteasterone. 3-Dehydro-6-deoxoteasterone + 2 Oxygen + 2 [Reduced NADPH---hemoprotein reductase] <=> 3-Dehydroteasterone + 3 H2O + 2 [Oxidized NADPH---hemoprotein reductase] (R07457, EC 1.14.14.179). Catalysed by brassinosteroid 6-oxygenase: 105177542, 105156751.
  Typhasterol => Castasterone. Typhasterol + NADPH + H+ + Oxygen <=> Castasterone + NADP+ + H2O (R07470, EC 1.14.-.-). Catalysed by typhasterol/6-deoxotyphasterol 2alpha-hydroxylase: 105163106.
  Brassinolide <=> 26-Hydroxybrassinolide (R09762, EC 1.14.-.-). Catalysed by PHYB activation tagged suppressor 1: BAS1 (105157543).
  Castasterone <=> 26-Hydroxycastasterone (R09761, EC 1.14.-.-). Catalysed by PHYB activation tagged suppressor 1: BAS1.
  6-Deoxoteasterone => Teasterone. 6-Deoxoteasterone + 2 Oxygen + 2 [Reduced NADPH---hemoprotein reductase] <=> Teasterone + 3 H2O + 2 [Oxidized NADPH---hemoprotein reductase] (R07455, EC 1.14.14.179). Catalysed by brassinosteroid 6-oxygenase: 105177542, 105156751.
  6-Deoxoteasterone <=> 3-Dehydro-6-deoxoteasterone. 6-Deoxoteasterone + [Reduced NADPH---hemoprotein reductase] + Oxygen <=> 3-Dehydro-6-deoxoteasterone + [Oxidized NADPH---hemoprotein reductase] + 2 H2O (R12965, EC 1.14.19.79). Catalysed by 3beta,22alpha-dihydroxysteroid 3-dehydrogenase: CPD.
  3-epi-6-Deoxocathasterone => 6-Deoxotyphasterol. 3-epi-6-Deoxocathasterone + [Reduced NADPH---hemoprotein reductase] + Oxygen <=> 6-Deoxotyphasterol + [Oxidized NADPH---hemoprotein reductase] + H2O (R07792, EC 1.14.14.147). Catalysed by 3-epi-6-deoxocathasterone 23-monooxygenase: ROT3; 3-epi-6-deoxocathasterone 23-monooxygenase: CYP90D1.
  6-Deoxotyphasterol => Typhasterol. 6-Deoxotyphasterol + 2 Oxygen + 2 [Reduced NADPH---hemoprotein reductase] <=> Typhasterol + 3 H2O + 2 [Oxidized NADPH---hemoprotein reductase] (R07458, EC 1.14.14.179). Catalysed by brassinosteroid 6-oxygenase: 105177542, 105156751.
  Campestanol => 6-Deoxocathasterone. Campestanol + Oxygen + [Reduced NADPH---hemoprotein reductase] <=> 6-Deoxocathasterone + [Oxidized NADPH---hemoprotein reductase] + H2O (R07454, EC 1.14.14.178). Catalysed by steroid 22S-hydroxylase: DWF4; steroid 22S-hydroxylase: CYP724A1, 105176862.
  6-Oxocampestanol => Cathasterone. 6-Oxocampestanol + Oxygen + NADPH <=> Cathasterone + NADP+ + H2O (R07430, EC 1.14.13.-). Catalysed by steroid 22S-hydroxylase: DWF4.
  Cathasterone => Teasterone. Cathasterone + Oxygen + Reduced acceptor <=> Teasterone + H2O + Acceptor (R07431, EC 1.14.-.-). Catalysed by 3-epi-6-deoxocathasterone 23-monooxygenase: ROT3; 3-epi-6-deoxocathasterone 23-monooxygenase: CYP90D1.
  Campest-4-en-3-one => (22S)-22-Hydroxycampest-4-en-3-one. Campest-4-en-3-one + Oxygen + [Reduced NADPH---hemoprotein reductase] <=> (22S)-22-Hydroxycampest-4-en-3-one + [Oxidized NADPH---hemoprotein reductase] + H2O (R07452, EC 1.14.14.178). Catalysed by steroid 22S-hydroxylase: DWF4; steroid 22S-hydroxylase: CYP724A1, 105176862.
  (22S)-22-Hydroxycampest-4-en-3-one => (22R,23R)-22,23-Dihydroxy-campest-4-en-3-one. (22S)-22-Hydroxycampest-4-en-3-one + [Reduced NADPH---hemoprotein reductase] + Oxygen <=> (22R,23R)-22,23-Dihydroxy-campest-4-en-3-one + [Oxidized NADPH---hemoprotein reductase] + H2O (R07787, EC 1.14.14.147). Catalysed by 3-epi-6-deoxocathasterone 23-monooxygenase: ROT3; 3-epi-6-deoxocathasterone 23-monooxygenase: CYP90D1.
  22alpha-Hydroxy-campesterol => (22R,23R)-22,23-Dihydroxycampesterol. 22alpha-Hydroxy-campesterol + [Reduced NADPH---hemoprotein reductase] + Oxygen <=> (22R,23R)-22,23-Dihydroxycampesterol + [Oxidized NADPH---hemoprotein reductase] + H2O (R07786, EC 1.14.14.147). Catalysed by 3-epi-6-deoxocathasterone 23-monooxygenase: ROT3; 3-epi-6-deoxocathasterone 23-monooxygenase: CYP90D1.

## Modules complete in this genome
  Castasterone biosynthesis, plants, campesterol => castasterone (M00371)
